One subsystem of EMBL GEMs Idiomarina atlantica MCCC 1A10513, a genome-scale metabolic model of Idiomarina atlantica MCCC 1A10513: 42 reactions and 27 genes.
The model file names no subsystems; reactions are grouped by the subsystem or pathway that their identifiers have in BiGG, VMH, KEGG or MetaCyc, so a group may be only a fragment of its pathway.

- Arsenate + 2 Reduced glutathione -> Arsenite + Oxidized glutathione + H2O in the cytosol. Arsenate reductase (EC 1.20.4.1), encoded by WP_034729964.1.
- Calcium [cytosol] + Sodium [periplasm] <-> Sodium [cytosol] + Calcium [periplasm]. Calcium / sodium antiporter (1:1), encoded by WP_034733228.1.
- H+ [cytosol] + 2 Chloride [periplasm] -> 2 Chloride [cytosol] + H+ [periplasm]. Chloride transport out via proton antiport (2:1) (periplasm), no gene assigned.
- 4 Cu+ + 4 H+ + O2 -> 4 Cu2+ + 2 H2O in the periplasm. Cuprous Oxidase (Cu+1) (EC 1.16.3), encoded by WP_034732807.1.
- Cu2+ [periplasm] -> Cu2+ [cytosol]. Copper transport in via permease (no H+), encoded by WP_034733247.1.
- ATP [cytosol] + Cu2+ [cytosol] + H2O [cytosol] -> ADP [cytosol] + H+ [cytosol] + Phosphate [cytosol] + Cu2+ [periplasm]. Copper (Cu+2) ABC transporter (periplasm) (EC 3.6.3.4), encoded by WP_081909844.1.
- ATP [cytosol] + H2O [cytosol] + Fe-enterobactin [periplasm] -> ADP [cytosol] + Fe-enterobactin [cytosol] + H+ [cytosol] + Phosphate [cytosol]. Fe-enterobactin transport via ABC system (periplasm) (EC 3.6.3.34), no gene assigned.
- 2 Fe-enterobactin + Reduced riboflavin -> 2 Enterochelin + 2 Fe2+ + 2 H+ + Riboflavin in the cytosol. Fe-enterobactin reduction (Fe(III)-unloading), no gene assigned.
- Fe2+ [cytosol] + H+ [periplasm] -> H+ [cytosol] + Fe2+ [periplasm]. Iron (Fe+2) transport out via proton antiport (periplasm), encoded by WP_034730525.1.
- ATP [cytosol] + H2O [cytosol] + Fe2+ [periplasm] -> ADP [cytosol] + Fe2+ [cytosol] + H+ [cytosol] + Phosphate [cytosol]. Iron (II) transport via ABC system (periplasm), encoded by WP_034733995.1.
- Fe2+ [periplasm] + H+ [periplasm] -> Fe2+ [cytosol] + H+ [cytosol]. Iron (II) transport in via proton symport (periplasm), encoded by WP_034730954.1.
- Fe2+ [periplasm] -> Fe2+ [cytosol]. Iron (+2) transport in via permease (no H+), encoded by WP_034733247.1.
- 4 Fe2+ + 4 H+ + O2 -> 4 Fe3+ + 2 H2O in the periplasm. Ferroxidase (EC 1.16.3.1), encoded by WP_034732807.1.
- ATP [cytosol] + H2O [cytosol] + Fe3+ [periplasm] -> ADP [cytosol] + Fe3+ [cytosol] + H+ [cytosol] + Phosphate [cytosol]. Iron (III) transport via ABC system (periplasm to cytoplasm) (EC 3.6.3.30), encoded by WP_034733302.1 and WP_051986498.1 and WP_051986689.1.
- Enterochelin [periplasm] + H+ [periplasm] -> H+ [cytosol] + Enterochelin [extracellular space]. Enterochelin transport (secretion periplasm), encoded by WP_034732200.1.
- Reduced riboflavin + 2 Ferrioxamine-E-fe -> 2 Fe2+ + 2 H+ + Riboflavin + 2 Ferrioxamine-E in the cytosol. Ferrioxamine Fe III reduction and offloading, no gene assigned.
- Hg2+ [cytosol] + H+ [periplasm] -> H+ [cytosol] + Hg2+ [periplasm]. Mercury (Hg+2) transport out via proton antiport (periplasm), encoded by WP_034730525.1.
- ATP [cytosol] + H2O [cytosol] + Magnesium [periplasm] -> ADP [cytosol] + H+ [cytosol] + Magnesium [cytosol] + Phosphate [cytosol]. Magnesium (Mg+2) ABC transporter (ubtake, periplasm) (EC 3.6.3.2), encoded by WP_034730493.1 or WP_034731260.1.
- ATP [cytosol] + H2O [cytosol] + Molybdate [periplasm] -> ADP [cytosol] + H+ [cytosol] + Molybdate [cytosol] + Phosphate [cytosol]. Molybdate transport via ABC system (periplasm) (EC 3.6.3.29), no gene assigned.
- Nitrous oxide [periplasm] <-> Nitrous oxide [cytosol]. Nitrious oxide transport (diffusion), spontaneous (no gene).
- Sodium [cytosol] + H+ [periplasm] -> H+ [cytosol] + Sodium [periplasm]. Sodium transport out via proton antiport (cytoplasm to periplasm), encoded by WP_034731998.1 or WP_034733222.1.
- Ammonium [periplasm] <-> Ammonium [cytosol]. Ammonia reversible transport (periplasm), spontaneous (no gene).
- Nickel [cytosol] + H+ [periplasm] -> H+ [cytosol] + Nickel [periplasm]. Nickle (Ni+2) transport out via proton antiport (periplasm), encoded by WP_034730525.1 or WP_034734372.1.
- Nitric oxide [periplasm] <-> Nitric oxide [cytosol]. NO transport (diffusion), spontaneous (no gene).
- O2 [periplasm] <-> O2 [cytosol]. O2 transport via diffusion (periplasm), spontaneous (no gene).
- ATP [cytosol] + H2O [cytosol] + Phosphate [periplasm] -> ADP [cytosol] + H+ [cytosol] + 2 Phosphate [cytosol]. Phosphate transport via ABC system (uptake, periplasm) (EC 3.6.3.27), encoded by WP_034732877.1 and WP_034732878.1 and WP_034732879.1 and WP_051986672.1.
- ATP [cytosol] + H2O [cytosol] + Salmochelin-S4-Fe-III [periplasm] -> ADP [cytosol] + H+ [cytosol] + Phosphate [cytosol] + Salmochelin-S4-Fe-III [cytosol]. Salmochelin S4 Fe III transport via ABC system periplasm, no gene assigned.
- Reduced riboflavin + 2 Salmochelin-S4-Fe-III -> 2 Fe2+ + 2 H+ + Riboflavin + 2 Salmochelin-S4 in the cytosol. Salmochelin S4 Fe III reduction Fe III unloading, no gene assigned.
- H+ [periplasm] + Salmochelin-S4 [periplasm] -> H+ [cytosol] + Salmochelin-S4 [extracellular space]. Salmochelin S4 transport secretion periplasm, no gene assigned.
- ATP [cytosol] + H2O [cytosol] + Sulfate [periplasm] -> ADP [cytosol] + H+ [cytosol] + Phosphate [cytosol] + Sulfate [cytosol]. Sulfate transport via ABC system (periplasm) (EC 3.6.3.25), no gene assigned.
- Cadmium [cytosol] + H+ [periplasm] -> H+ [cytosol] + Cadmium [periplasm]. Cadmium (Cd+2) transport out via proton antiport (periplasm), encoded by WP_034730525.1 or WP_034734372.1.
- Cadmium [periplasm] -> Cadmium [cytosol]. Cadmium (+2) transport in via permease (no H+), encoded by WP_034733247.1.
- Co2+ [cytosol] + H+ [periplasm] -> H+ [cytosol] + Co2+ [periplasm]. Cobalt (Co+2) transport out via proton antiport (periplasm), encoded by WP_034730525.1 or WP_034734372.1.
- Co2+ [periplasm] -> Co2+ [cytosol]. Cobalt transport in via permease (no H+), encoded by WP_034733247.1.
- H+ [periplasm] + Potassium [periplasm] -> H+ [cytosol] + Potassium [cytosol]. Potassium transport in via proton symport (periplasm), encoded by WP_034733506.1 or (WP_034729204.1 and WP_034733506.1) or (WP_034733506.1 and WP_034733508.1) or (WP_034729204.1 and WP_034733506.1 and WP_034733508.1).
- Potassium [cytosol] + H+ [periplasm] -> H+ [cytosol] + Potassium [periplasm]. Potassium transport out via proton antiport (periplasm), encoded by WP_034731998.1 or WP_034732034.1.
- Mn2+ [cytosol] + H+ [periplasm] -> H+ [cytosol] + Mn2+ [periplasm]. Manganese (Mn+2) transport out via proton antiport (periplasm), encoded by WP_034730525.1 or WP_034734372.1.
- Mn2+ [periplasm] -> Mn2+ [cytosol]. Manganese transport in via permease (no H+), encoded by WP_034733247.1.
- H+ [periplasm] + Nitrite [periplasm] <-> H+ [cytosol] + Nitrite [cytosol]. Nitrite transport in via proton symport, reversible (periplasm), encoded by WP_034730381.1.
- Nitrite [cytosol] + Nitrate [periplasm] -> Nitrate [cytosol] + Nitrite [periplasm]. Nitrate transport in via nitrite antiport (periplasm), encoded by WP_034730381.1 or WP_034730408.1.
- Zinc [cytosol] + H+ [periplasm] -> H+ [cytosol] + Zinc [periplasm]. Zinc (Zn+2) transport out via proton antiport (periplasm), encoded by WP_034730525.1 or WP_034734372.1.
- Zinc [periplasm] -> Zinc [cytosol]. Zinc transport in via permease (no H+), encoded by WP_034733247.1.

Genes: WP_034729964.1, WP_034733228.1, WP_034730525.1, WP_034734372.1, WP_034733247.1, WP_034732807.1, WP_081909844.1, WP_034733995.1, WP_034730954.1, WP_034733302.1, WP_051986498.1, WP_051986689.1, WP_034732200.1, WP_034733506.1, WP_034729204.1, WP_034733508.1, WP_034731998.1, WP_034732034.1, WP_034730493.1, WP_034731260.1, WP_034733222.1, WP_034730381.1, WP_034730408.1, WP_034732877.1, WP_034732878.1, WP_034732879.1, WP_051986672.1

Subsystem: Inorganic Ion Transport and Metabolism